# Non-homologous end-joining - Paenarthrobacter ilicis
KEGG pathway pil03450
Organism: Paenarthrobacter ilicis (Prokaryotes > Bacteria > Actinomycetota > Paenarthrobacter)
Derived from the reference map by orthology, which does not show that the pathway is active here.
Only part of this genome's gene assignments is listed here.
Class: Genetic Information Processing > Replication and repair

Genes
  ligD (GMCHHGAN_001808): bifunctional non-homologous end joining protein LigD [K01971; EC 6.5.1.1]
